CMP-3-deoxy-D-manno-octulosonate biosynthesis in Scytonema hofmannii PCC 7110

Class: Nucleotide-sugar biosynthesis. Proteins placed by automatic annotation (unreviewed entries).

Sub-pathway: CMP-3-deoxy-D-manno-octulosonate from 3-deoxy-D-manno-octulosonate and CTP
Step 1 of 1: 3-deoxy-manno-octulosonate cytidylyltransferase (EC 2.7.7.38). Genes: kdsB (WA1_16090, A0A139XA50)
  3-deoxy-alpha-D-manno-oct-2-ulosonate + CTP = CMP-3-deoxy-beta-D-manno-octulosonate + diphosphate [RHEA:23448]
